A KEGG organism pathway
Organism: Fulvivirga lutea (Prokaryotes > Bacteria > Bacteroidota > Fulvivirga)
The steps and any description are KEGG's general ones. This genome's genes are matched to them by orthology.

## Reaction sequence 1
1) Acetyl-CoA + Oxaloacetate <=> Citrate. Citrate + CoA <=> Acetyl-CoA + H2O + Oxaloacetate (R00351, EC 2.3.3.1). Catalysed by citrate synthase: JR347_11790.
2) Citrate <=> cis-Aconitate. Citrate <=> cis-Aconitate + H2O (R01325, EC 4.2.1.3). Catalysed by aconitate hydratase: JR347_11365.
3) cis-Aconitate <=> Isocitrate. Isocitrate <=> cis-Aconitate + H2O (R01900, EC 4.2.1.3). Catalysed by aconitate hydratase: JR347_11365.
4) Isocitrate => Glyoxylate. Isocitrate <=> Succinate + Glyoxylate (R00479, EC 4.1.3.1). Catalysed by isocitrate/methylisocitrate lyase: aceA (JR347_05140).
5) Acetyl-CoA + Glyoxylate <=> (S)-Malate. (S)-Malate + CoA <=> Acetyl-CoA + H2O + Glyoxylate (R00472, EC 2.3.3.9). Catalysed by malate synthase: aceB (JR347_05135).
6) (S)-Malate <=> Oxaloacetate. (S)-Malate + NAD+ <=> Oxaloacetate + NADH + H+ (R00342, EC 1.1.1.37). Catalysed by malate dehydrogenase: mdh (JR347_07685).

## Reaction sequence 2
1) Propanoyl-CoA => (S)-Methylmalonyl-CoA. ATP + Propanoyl-CoA + HCO3- <=> ADP + Orthophosphate + (S)-Methylmalonyl-CoA (R01859, EC 6.4.1.3). Catalysed by propionyl-CoA carboxylase beta subunit: JR347_01340.
2) (S)-Methylmalonyl-CoA => (R)-Methylmalonyl-CoA. (R)-Methylmalonyl-CoA <=> (S)-Methylmalonyl-CoA (R02765, EC 5.1.99.1). Catalysed by methylmalonyl-CoA/ethylmalonyl-CoA epimerase: mce (JR347_17230).
3) (R)-Methylmalonyl-CoA <=> Succinyl-CoA (R00833, EC 5.4.99.2). Catalysed by methylmalonyl-CoA mutase: scpA (JR347_07570), JR347_07575.

## Further reactions
Acetyl-CoA => Acetoacetyl-CoA. 2 Acetyl-CoA <=> CoA + Acetoacetyl-CoA (R00238, EC 2.3.1.9). Catalysed by acetyl-CoA C-acetyltransferase: JR347_11600.
(2S)-Ethylmalonyl-CoA <=> (2R)-Ethylmalonyl-CoA (R09979, EC 5.1.99.1). Catalysed by methylmalonyl-CoA/ethylmalonyl-CoA epimerase: mce.
2-Phosphoglycolate => Glycolate. 2-Phosphoglycolate + H2O <=> Glycolate + Orthophosphate (R01334, EC 3.1.3.18). Catalysed by phosphoglycolate phosphatase: JR347_10745.
Glycine => L-Serine. 5,10-Methylenetetrahydrofolate + Glycine + H2O <=> Tetrahydrofolate + L-Serine (R00945, EC 2.1.2.1). Catalysed by glycine hydroxymethyltransferase: JR347_05705.
Glycine => Ammonia. Glycine + Tetrahydrofolate + NAD+ <=> 5,10-Methylenetetrahydrofolate + Ammonia + CO2 + NADH + H+ (R01221, EC 1.4.1.27). Catalysed by glycine cleavage system P protein (glycine dehydrogenase): gcvP (JR347_02030); dihydrolipoyl dehydrogenase: lpdA (JR347_05410), lpdA (JR347_05590), JR347_11195; glycine cleavage system T protein (aminomethyltransferase): gcvT (JR347_01160); glycine cleavage system H protein: gcvH (JR347_18270).
L-Glutamate => L-Glutamine. ATP + L-Glutamate + Ammonia <=> ADP + Orthophosphate + L-Glutamine (R00253, EC 6.3.1.2). Catalysed by glutamine synthetase: JR347_10790.
Acetate => Acetyl-CoA. ATP + Acetate + CoA <=> AMP + Diphosphate + Acetyl-CoA (R00235, EC 6.2.1.1). Catalysed by acetyl-CoA synthetase: acs (JR347_05170).
N-Formylderivatives => Formate. N-Formyl-L-glutamate + H2O <=> Formate + L-Glutamate (R00525, EC 3.5.1.68). Catalysed by N-formylglutamate deformylase: JR347_02650.

## Compounds on the reference map, across all species
Oxygen; CO2; Ammonia; Pyruvate; Acetyl-CoA; L-Glutamate; 2-Oxoglutarate; Hydrogen peroxide; Acetate; Oxaloacetate; Glycine; Succinate; Glyoxylate; Formate; L-Glutamine; L-Serine; Succinyl-CoA; Propanoyl-CoA; Glycerone phosphate; Butanoyl-CoA; (S)-Malate; Citrate; Glycolate; Hydroxypyruvate; 3-Phospho-D-glycerate; Oxalate; D-Glycerate; Glycolaldehyde; Isocitrate; Oxalyl-CoA; Acetoacetyl-CoA; cis-Aconitate; meso-Tartaric acid; 2-Phospho-D-glycerate; (S)-Methylmalonyl-CoA; Formyl-CoA; Crotonoyl-CoA; Pentanoyl-CoA; (R,R)-Tartaric acid; Dihydroxyfumarate; 2-Phosphoglycolate; 4-Hydroxy-2-oxoglutarate; 2-Hydroxy-3-oxopropanoate; D-Ribulose 1,5-bisphosphate; (R)-Methylmalonyl-CoA; Ethylene glycol; Mesaconate; 3-Ethylmalate; 3-Oxalomalate; 3-Propylmalate; Formyl phosphate; 2-Hydroxy-3-oxoadipate; 2-Hydroxy-3-oxosuccinate; trans-2,3-Epoxysuccinate; (R)-3-Hydroxybutanoyl-CoA; L-threo-3-Methylaspartate; L-Malyl-CoA; L-erythro-3-Methylmalyl-CoA; 2-Methylfumaryl-CoA; N-Formylderivatives; (2S)-Ethylmalonyl-CoA; (2S)-Methylsuccinyl-CoA; (2R)-Ethylmalonyl-CoA; D-Ribulose 1-phosphate

This pathway is Glyoxylate and dicarboxylate metabolism - Fulvivirga lutea.
KEGG pathway fuv00630
Class: Metabolism > Carbohydrate metabolism

## Modules complete in this genome
Glyoxylate cycle (M00012)
Glycine cleavage system (M00621)

## Related pathways
Glycolysis / Gluconeogenesis; Citrate cycle (TCA cycle); Pentose phosphate pathway; Ascorbate and aldarate metabolism; Fatty acid degradation; Purine metabolism; Alanine, aspartate and glutamate metabolism; Glycine, serine and threonine metabolism; Pyruvate metabolism; Vitamin B6 metabolism; Nitrogen metabolism
